indole-3-acetate biosynthesis I

Organism: Manihot esculenta
Source: CassavaCyc table of unknown date (computationally predicted pathway/genome database)

Identifier: PWYDQC-4
Synonyms: auxin biosynthesis; IPA auxin biosynthesis; IAA biosynthesis I; indole-3-acetic acid biosynthesis I
Pathway class: Auxin Biosynthesis
Evidence in the reference record: computational

Summary (from the reference record of this pathway):
The phytohormone family of auxins regulates many plant biological processes including cell division, elongation, differentiation, root initiation, tropic responses, flowering, fruit ripening, and senescence [PMID 15749753]. Indole-3-acetic acid (IAA) is the most abundant natural plant auxin. This is the main tryptophan-dependent pathway for auxin biosynthesis in Arabidopsis thaliana and most likely other plants as well [PMID 22025724, 22155950]. Prior to the work of [PMID 22025724], each of the 2 reactions in this pathway were believed to participate in separate tryptophan-dependent pathways for auxin synthesis, one involving indole-3-pyruvate (IPA) and one involving a tryptamine intermediate (see indole-3-acetate biosynthesis II for a diagram that integrates the various pathway that have been suggested for IAA biosynthesis). However, it has now been shown that both enzymes participate in a simple pathway that generates indole-3-acetate from L-tryptophan in two steps [PMID 22025724]. Studies of Arabidopsis mutants indicate that indole acetaldehyde, previously considered an intermediate in the conversion of IPA to IAA, is not formed [PMID 22025724]. The pathway has been confirmed in several ways, including expression of the Arabidopsis YUC2 protein in E coli [PMID 22025724]. Mutations in the orthologous maize genes spi1 and vt2 greatly reduce auxin levels and have severe phenotypes, indicating that this pathway is important in maize as well [PMID 18799737, 21335375]. Double spi1/vt2 mutants have the same reduction in auxin levels as the vt2 single mutant, supporting the conclusion that these genes function in the same pathway [PMID 21335375].

Reactions in order:
1. L-tryptophan + pyruvate <=> L-alanine + (indol-3-yl)pyruvate (EC 2.6.1.99; RXN-10139)
   enzyme: "tryptophan—pyruvate aminotransferase", encoded by Manes.12G024800, Manes.14G062400, Manes.14G170000
2. (indol-3-yl)pyruvate + NADPH + dioxygen + H+ => (indol-3-yl)acetate + CO2 + NADP+ + H2O (EC 1.14.13.168; RXNDQC-2)
   enzyme: indole-3-pyruvate monooxygenase, encoded by Manes.01G213800, Manes.02G172900, Manes.03G020600, Manes.07G022200, Manes.12G039800, Manes.13G041900, Manes.15G048000, Manes.16G066500, Manes.16G067400, Manes.16G116100, Manes.17G109800, Manes.18G085400, Manes.S024700, Manes.S080600

Genes (17): Manes.12G024800, Manes.14G062400, Manes.14G170000, Manes.01G213800, Manes.02G172900, Manes.03G020600, Manes.07G022200, Manes.12G039800, Manes.13G041900, Manes.15G048000, Manes.16G066500, Manes.16G067400, Manes.16G116100, Manes.17G109800, Manes.18G085400, Manes.S024700, Manes.S080600
